Organism: Oceanococcus atlanticus. Proteins placed by automatic annotation (unreviewed entries).

Member: purine-nucleoside phosphorylase (EC 2.4.2.1). Genes: ATO7_12598 (A0A1Y1SCU6)
  a purine D-ribonucleoside + phosphate = a purine nucleobase + alpha-D-ribose 1-phosphate [RHEA:19805]

Pathway: purine nucleoside salvage (purine metabolism) in Oceanococcus atlanticus.
